Selenocysteinyl-tRNA(Sec) biosynthesis in Pirellula staleyi DSM 6068

Class: Aminoacyl-tRNA biosynthesis. Proteins placed by automatic annotation (unreviewed entries).

Sub-pathway: L-seryl-tRNA(Sec) from L-serine and tRNA(Sec)
Step 1 of 1: serine--tRNA ligase (EC 6.1.1.11). Genes: serS (Psta_2406, D2R4L0)
  tRNA(Sec) + L-serine + ATP = L-seryl-tRNA(Sec) + AMP + diphosphate + H(+) [RHEA:42580]
  tRNA(Ser) + L-serine + ATP = L-seryl-tRNA(Ser) + AMP + diphosphate + H(+) [RHEA:12292]

Sub-pathway: selenocysteinyl-tRNA(Sec) from L-seryl-tRNA(Sec) (bacterial route)
Step 1 of 1: L-seryl-tRNA(Sec) selenium transferase (EC 2.9.1.1). Genes: selA (Psta_2994, D2R9A9)
  L-seryl-tRNA(Sec) + selenophosphate + H(+) = L-selenocysteinyl-tRNA(Sec) + phosphate [RHEA:22728]
